MapMan bin: Protein homeostasis > ubiquitin-proteasome system > 26S proteasome > 20S core particle
Species: Triticum dicoccoides
Database: MapMan bin assignment (PLAZA 5.0)
Identifier: 19.2.5.1
Parent bin: Protein homeostasis > ubiquitin-proteasome system > 26S proteasome
Child terms with annotated genes: Protein homeostasis > ubiquitin-proteasome system > 26S proteasome > 20S core particle > alpha-type components (20); Protein homeostasis > ubiquitin-proteasome system > 26S proteasome > 20S core particle > beta-type components (25)

Protein homeostasis > ubiquitin-proteasome system > 26S proteasome > 20S core particle > alpha-type components (20):
LOC119276938, LOC119284538, LOC119284667, LOC119285990, LOC119291650, LOC119296058, LOC119300701, LOC119302209, LOC119308086, LOC119311020, LOC119315016, LOC119320165, LOC119329668, LOC119336824, LOC119337302, LOC119348765, TRIDC2AG024280, TRIDC5AG048580, TRIDC5BG052520, TRIDC7AG015330

Protein homeostasis > ubiquitin-proteasome system > 26S proteasome > 20S core particle > beta-type components (25):
- LOC119286489 (proteasome subunit beta type-4-like)
- LOC119286984 (proteasome subunit beta type-2)
- LOC119293183 (proteasome subunit beta type-6-like)
- LOC119302465 (proteasome subunit beta type-4-like)
- LOC119311129 (proteasome subunit beta type-4-like)
- LOC119316245 (proteasome subunit beta type-3-like)
- LOC119323948 (proteasome subunit beta type-3-like)
- LOC119328975 (proteasome subunit beta type-7-B-like)
- LOC119339145 (proteasome subunit beta type-3)
- LOC119349665 (proteasome subunit beta type-6-like)
- LOC119368130 (proteasome subunit beta type-7-B-like)
- TRIDC2BG039890
- TRIDC3AG065850
- TRIDC4AG025450
- TRIDC4AG059680
- TRIDC4BG004010
- TRIDC4BG005820
- TRIDC4BG015340
- TRIDC5AG042840
- TRIDC5BG046650
- TRIDC7AG009350
- TRIDC7AG012830
- TRIDC7AG073040
- TRIDC7BG001050
- TRIDC7BG054130
